3,4-dihydroxybenzoate biosynthesis in [Brevibacterium] flavum

Class: Aromatic compound metabolism. Proteins placed by automatic annotation (unreviewed entries).

Sub-pathway: 3,4-dihydroxybenzoate from 3-dehydroquinate
Step 2 of 2: 3-dehydroshikimate dehydratase (EC 4.2.1.118). Genes: YH66_02370 (A0A0F6SQM7)
  3-dehydroshikimate = 3,4-dihydroxybenzoate + H2O [RHEA:24848]
